# Phytohormone action > brassinosteroid > perception and signal transduction > receptor complex > receptor kinase inhibitor (BKI)

Organism: Zea mays
Source: MapMan bin assignment (PLAZA 5.0)

Genes assigned to this bin (2):
- LOC103632857 (probable BRI1 kinase inhibitor 1)
- Zm00001eb038100

Identifier: 11.3.2.1.3
Parent bin: Phytohormone action > brassinosteroid > perception and signal transduction > receptor complex
